Organism: Mobilicoccus pelagius NBRC 104925. Proteins placed by automatic annotation (unreviewed entries).

Member: molybdopterin molybdotransferase (EC 2.10.1.1). Genes: moeA (MOPEL_078_00920, H5USJ5)
  adenylyl-molybdopterin + molybdate = Mo-molybdopterin + AMP + H(+) [RHEA:35047]
Member: GTP 3',8-cyclase (EC 4.1.99.22). Genes: moaA (MOPEL_096_00660, H5UTK1)
  GTP + AH2 + S-adenosyl-L-methionine = (8S)-3',8-cyclo-7,8-dihydroguanosine 5'-triphosphate + 5'-deoxyadenosine + L-methionine + A + H(+) [RHEA:49576]
Member: cyclic pyranopterin monophosphate synthase (EC 4.6.1.17). Genes: moaC (MOPEL_078_00910, H5USJ4)
  (8S)-3',8-cyclo-7,8-dihydroguanosine 5'-triphosphate = cyclic pyranopterin phosphate + diphosphate [RHEA:49580]
Other members. Genes: mog (MOPEL_078_00900, H5USJ3)

Pathway: molybdopterin biosynthesis (cofactor biosynthesis) in Mobilicoccus pelagius NBRC 104925.
